One subsystem of 702969.3 (emmamglass/ProbioticsAndWomensHealth), a genome-scale metabolic model of Corynebacterium gottingense: 3 reactions and 4 genes.
The model file names no subsystems; reactions are grouped by the subsystem or pathway that their identifiers have in BiGG, VMH, KEGG or MetaCyc, so a group may be only a fragment of its pathway.
The model names genes by KEGG entries, such as sus:Acid_6637. These are probably homologs, not this organism's own genes.

1. 2-Hydroxy-4-oxobutane-1,2,4-tricarboxylate 2,3-hydro-lyase, EC 4.2.1.83
   4-Carboxy-4-hydroxy-2-oxoadipate <=> 4-Oxalomesaconate + H2O  (cytosol)
   Genes: sus:Acid_6637

2. 4-Carboxymethylbut-3-en-4-olide enol-lactonohydrolase, EC 3.1.1.24
   3-oxoadipate-enol-lactone + H2O <=> 3-Oxoadipate + H+  (cytosol)
   Genes: cii:CIMIT_11015 or cii:CIMIT_09340

3. 3-hydroxypimeloyl-CoA:NAD+ oxidoreductase, EC 1.1.1.259
   3-Hydroxypimelyl-CoA + NAD <=> 3-Ketopimelyl-CoA + NADH + H+  (cytosol)
   Genes: cbw:RR42_s3042

Genes: sus:Acid_6637, cii:CIMIT_11015, cii:CIMIT_09340, cbw:RR42_s3042

Subsystem: Benzoate degradation